Protoheme biosynthesis in Eremomyces bilateralis CBS 781.70

Class: Porphyrin-containing compound metabolism. Proteins placed by automatic annotation (unreviewed entries).

Sub-pathway: protoheme from protoporphyrin-IX
Step 1 of 1: protoporphyrin ferrochelatase (EC 4.98.1.1). Genes: P152DRAFT_458413 (A0A6G1G3J7)
  heme b + 2 H(+) = protoporphyrin IX + Fe(2+) [RHEA:22584]
